Organism: Mus musculus (translated from human by orthology)
Evidence: text mining, prediction, high-throughput screens or automatic expansion of pathway diagrams; not curated as such by hand

Text-mined or predicted regulation:
- Transcription factors without a cited paper, each regulates transcription of [this gene product]: Cebpa, Ctcf, E2f1, E2f4, Esr1, Foxa1, Gata2, Mitf, Prdm14, Sox2, Spi1, Stat1, Tal1, Tfap2c [PAZAR, DoRothEA confidence D]; Eomes, Myod1, Sox11 [ReMap, DoRothEA confidence D]; Fos [HOCOMOCO, PAZAR, DoRothEA confidence C]; Gata3 [JASPAR, PAZAR, DoRothEA confidence C]

Target: Enox1
Identifier: Q8BHR2
Protein name: Ecto-NOX disulfide-thiol exchanger 1